ring dermoid of cornea
Mus musculus, Rat Genome Database disease ontology annotations

A corneal disease characterized by annular limbal dermoids with corneal and conjunctival extension that has material basis in heterozygous mutation in the PITX2 gene on chromosome 4q25.

Identifier: DOID:0111548
Synonyms: bilateral, annular limbal dermoids with corneal and conjunctival extension; RDC; ring dermoid syndrome
Parent terms: is a autosomal dominant disease; is a corneal disease; is a dermoid cyst; is a conjunctival disease
Evidence codes: ISO sequence orthology

Genes annotated directly (1):
- Pitx2 (paired-like homeodomain transcription factor 2): ISO from CTD; ISO from OMIM; ISO from ClinVar PMID:15378534
